Organism: Qipengyuania vulgaris. Proteins placed by automatic annotation (unreviewed entries).

Sub-pathway: L-glutamate 5-semialdehyde from L-glutamate
Step 1 of 2: glutamate 5-kinase (EC 2.7.2.11). Genes: proB (GRI69_00275, A0A844XM64), proB (GRI69_06270, A0A844XQN4)
  L-glutamate + ATP = L-glutamyl 5-phosphate + ADP [RHEA:14877]
Step 2 of 2: glutamate-5-semialdehyde dehydrogenase (EC 1.2.1.41). Genes: proA (GRI69_00285, A0A844XNS8)
  L-glutamate 5-semialdehyde + phosphate + NADP(+) = L-glutamyl 5-phosphate + NADPH + H(+) [RHEA:19541]

Sub-pathway: L-proline from L-glutamate 5-semialdehyde
Step 1 of 1: pyrroline-5-carboxylate reductase (EC 1.5.1.2). Genes: proC (GRI69_00280, A0A844XL17)
  L-proline + NAD(+) = (S)-1-pyrroline-5-carboxylate + NADH + 2 H(+) [RHEA:14105]
  L-proline + NADP(+) = (S)-1-pyrroline-5-carboxylate + NADPH + 2 H(+) [RHEA:14109]

Pathway: L-proline biosynthesis (amino-acid biosynthesis) in Qipengyuania vulgaris.
